Pathway: Base excision repair - Equus przewalskii (Przewalski's horse)
KEGG pathway epz03410
Organism: Equus przewalskii (Przewalski's horse) (Eukaryotes > Animals > Mammals > Perissodactyla)
Derived from the reference map by orthology, which does not show that the pathway is active here.
Class: Genetic Information Processing > Replication and repair

[Genes]
  OGG1 (103566627): 8-oxoguanine DNA glycosylase [K03660; EC 3.2.2.-, 4.2.99.18]
  103566793: endonuclease III-like protein 1 [K10773; EC 3.2.2.-, 4.2.99.18]
  NEIL1 (103552339): endonuclease 8-like 1 [K10567; EC 3.2.2.-, 4.2.99.18]
  NEIL2 (103558183): nei like DNA glycosylase 2 [K10568; EC 3.2.2.-, 4.2.99.18]
  NEIL3 (103540338): nei like DNA glycosylase 3 [K10569; EC 3.2.2.-, 4.2.99.18]
  UNG (103551424): uracil DNA glycosylase [K03648; EC 3.2.2.27]
  SMUG1 (103555871): single-strand-selective monofunctional uracil-DNA glycosylase 1 [K10800; EC 3.2.2.-]
  TESK2 (103563377): mutY DNA glycosylase [K03575; EC 3.2.2.31]
  MPG (103563144): N-methylpurine DNA glycosylase [K03652; EC 3.2.2.21]
  MBD4 (103558173): methyl-CpG binding domain 4, DNA glycosylase [K10801; EC 3.2.2.-]
  TDG (103562005): thymine DNA glycosylase [K20813; EC 3.2.2.29]
  APEX1 (103559538): apurinic/apyrimidinic endodeoxyribonuclease 1 [K10771; EC 3.1.11.2]
  APEX2 (103541965): apurinic/apyrimidinic endodeoxyribonuclease 2 [K10772; EC 3.1.11.2]
  POLB (103540388): DNA polymerase beta [K02330; EC 2.7.7.7, 4.2.99.-]
  POLL (103551397): DNA polymerase lambda [K03512; EC 2.7.7.7, 4.2.99.-]
  HMGB1 (103549273): high mobility group box 1 [K10802]
  XRCC1 (103550912): X-ray repair cross complementing 1 [K10803]
  PCNA (103550745): proliferating cell nuclear antigen [K04802]
  POLD1 (103542161): DNA polymerase delta 1, catalytic subunit [K02327; EC 2.7.7.7]
  POLD2 (103545041): DNA polymerase delta 2, accessory subunit [K02328]
  POLD3 (103554855): DNA polymerase delta 3, accessory subunit [K03504]
  POLD4 (103559892): DNA polymerase delta 4, accessory subunit [K03505]
  POLE (103561638): DNA polymerase epsilon, catalytic subunit [K02324; EC 2.7.7.7]
  POLE2 (103556129): DNA polymerase epsilon 2, accessory subunit [K02325; EC 2.7.7.7]
  POLE3 (103554126): DNA polymerase epsilon 3, accessory subunit [K02326; EC 2.7.7.7]
  LIG1 (103555787): DNA ligase 1 [K10747; EC 6.5.1.1, 6.5.1.6, 6.5.1.7]
  LIG3 (103559497): DNA ligase 3 [K10776; EC 6.5.1.1]
  PARP1 (103543800): poly(ADP-ribose) polymerase 1 [K24070; EC 2.4.2.30]
  PARP3 (103546478): poly(ADP-ribose) polymerase family member 3 [K10798; EC 2.4.2.-]
  PARP4 (103564158): poly(ADP-ribose) polymerase family member 4 [K10798; EC 2.4.2.-]
  PARP2 (103559530): poly(ADP-ribose) polymerase 2 [K10798, K28005; EC 2.4.2.-, 2.4.2.30]
  PARP4 (103541249): poly [ADP-ribose] polymerase 4-like [K10798; EC 2.4.2.-]
  FEN1 (103543087): flap structure-specific endonuclease 1 [K04799; EC 3.1.-.-]
